# Bradyrhizobium sp. CB3035

Carbohydrate-active enzymes of this genome, by CAZy family (locus or protein name [GenBank protein]).
Taxonomy ID: 2976824
Lineage: cellular organisms; Bacteria; Pseudomonadati; Pseudomonadota; Alphaproteobacteria; Hyphomicrobiales; Nitrobacteraceae; Bradyrhizobium; unclassified Bradyrhizobium
Glycoside Hydrolases (GH) in 50 proteins; GlycosylTransferases (GT) in 70 proteins; Carbohydrate Esterases (CE) in 11 proteins; Carbohydrate-Binding Modules (CBM) in 5 proteins

GH1
  N2603_14260 [UWU79575.1]
  N2603_07755 [UWU78339.1]
GH3
  N2603_21650 (NagZ) [UWU80976.1]
  N2603_05560 [UWU77927.1]
GH5
  N2603_28945 [UWU74076.1]
GH10
  N2603_35465 [UWU75300.1]
GH12
  N2603_37710 [UWU75682.1]
  N2603_40080 [UWU76057.1]
GH13
  N2603_44425 [UWU76833.1]
  N2603_44430 [UWU76834.1]
  N2603_11295 (TreY) [UWU79011.1]
  N2603_11315 (TreS) [UWU79015.1]
  N2603_11320 [UWU79016.1]
GH15
  N2603_11330 [UWU79018.1]
GH16
  N2603_07750 [UWU78338.1]
GH17
  N2603_22690 [UWU81173.1]
GH17+GT2
  N2603_22700 [UWU81175.1]
GH23
  N2603_12135 [UWU79171.1]
  N2603_40855 [UWU81537.1]
  N2603_21575 [UWU80961.1]
  N2603_32615 [UWU74759.1]
  N2603_19580 [UWU80582.1]
  N2603_17685 [UWU81321.1]
  N2603_19905 [UWU80642.1]
  N2603_27920 [UWU73893.1]
GH28
  N2603_37695 [UWU75679.1]
GH33
  N2603_32740 [UWU74783.1]
GH39
  N2603_34670 [UWU75151.1]
GH51
  N2603_27715 [UWU73856.1]
GH73
  N2603_43345 [UWU76623.1]
GH74
  N2603_28200 [UWU73939.1]
GH77
  N2603_11325 (MalQ) [UWU79017.1]
GH79
  N2603_10975 [UWU78949.1]
GH88
  N2603_39760 [UWU75999.1]
GH102
  N2603_00975 [UWU77078.1]
GH103
  N2603_34285 [UWU75081.1]
  N2603_07045 [UWU78208.1]
  N2603_21795 [UWU81004.1]
  N2603_11975 [UWU79141.1]
  N2603_08530 [UWU78484.1]
  N2603_26830 [UWU73688.1]
  N2603_23830 [UWU73134.1]
GH127
  N2603_40705 [UWU76156.1]
GH176
  N2603_32290 [UWU74702.1]
GHnc
  N2603_10710 [UWU78898.1]
  N2603_34700 [UWU75157.1]
  N2603_34125 [UWU75050.1]
GT1
  N2603_32725 [UWU74780.1]
GT2
  N2603_16990 [UWU80100.1]
  N2603_32970 [UWU74826.1]
  N2603_06010 [UWU78012.1]
  N2603_44580 [UWU76863.1]
  N2603_20725 [UWU80797.1]
  N2603_32975 [UWU74827.1]
  N2603_18035 [UWU80292.1]
  N2603_05755 [UWU77965.1]
  N2603_15270 [UWU79769.1]
  N2603_15180 [UWU79751.1]
  N2603_34280 [UWU75080.1]
  N2603_05330 [UWU77890.1]
  N2603_37585 (NodC) [UWU75657.1]
  N2603_34215 [UWU75067.1]
  N2603_05760 [UWU77966.1]
  N2603_23240 [UWU73025.1]
GT4
  N2603_34655 [UWU75148.1]
  N2603_32300 [UWU74704.1]
  N2603_34650 [UWU81463.1]
  N2603_34690 [UWU75155.1]
  N2603_15165 [UWU79748.1]
  N2603_15715 [UWU79854.1]
  N2603_34680 [UWU75153.1]
  N2603_12230 [UWU79190.1]
  N2603_15565 [UWU79827.1]
  N2603_35785 [UWU75362.1]
  N2603_32930 [UWU74818.1]
  N2603_34675 [UWU75152.1]
  N2603_20515 [UWU80758.1]
  N2603_28130 [UWU73925.1]
  N2603_23865 [UWU73141.1]
  N2603_28190 [UWU73937.1]
  N2603_24220 [UWU73210.1]
  N2603_24210 [UWU73208.1]
  N2603_28150 [UWU73929.1]
  N2603_28975 [UWU74082.1]
  N2603_28185 [UWU73936.1]
  N2603_28145 [UWU73928.1]
GT5
  N2603_13115 (GlgA) [UWU79359.1]
  N2603_32160 (GlgA) [UWU74676.1]
GT9
  N2603_15590 (WaaF) [UWU79830.1]
GT19
  N2603_21205 (LpxB) [UWU80889.1]
GT20
  N2603_02595 [UWU77381.1]
  N2603_38080 [UWU75739.1]
GT23
  N2603_37555 [UWU81488.1]
GT26
  N2603_05740 [UWU77962.1]
  N2603_32965 [UWU74825.1]
GT28
  N2603_12400 (MurG) [UWU79222.1]
GT30
  N2603_06065 [UWU78022.1]
GT32
  N2603_01715 [UWU77218.1]
GT35
  N2603_03635 [UWU77576.1]
GT39
  N2603_34455 [UWU81460.1]
GT41
  N2603_19885 [UWU80640.1]
  N2603_17075 [UWU80114.1]
  N2603_23195 [UWU73016.1]
  N2603_23190 [UWU73015.1]
  N2603_23200 [UWU73017.1]
GT51
  N2603_44380 [UWU76825.1]
  N2603_44200 (MtgA) [UWU76789.1]
  N2603_30395 [UWU74348.1]
  N2603_23255 (PbpC) [UWU73028.1]
  N2603_24245 [UWU73215.1]
GT119
  N2603_12395 (FtsW) [UWU79221.1]
GT121
  N2603_15605 [UWU81311.1]
  N2603_24225 [UWU73211.1]
GTnc
  N2603_15615 [UWU79834.1]
  N2603_33925 [UWU75012.1]
  N2603_30655 [UWU74395.1]
CE4
  N2603_19440 [UWU80556.1]
  N2603_19445 [UWU81331.1]
  N2603_14340 (PuuE) [UWU79590.1]
  N2603_01365 [UWU77150.1]
  N2603_42585 [UWU76489.1]
  N2603_37590 (NodB) [UWU75658.1]
  N2603_36795 [UWU75521.1]
  N2603_25065 [UWU73364.1]
CE8
  N2603_37690 [UWU75678.1]
CE9
  N2603_35305 (NagA) [UWU75271.1]
CE11
  N2603_12435 (LpxC) [UWU79229.1]
CBM48+GH13
  N2603_11305 (GlgX) [UWU79013.1]
  N2603_11300 (TreZ) [UWU79012.1]
  N2603_11310 (GlgB) [UWU79014.1]
CBM50
  N2603_02390 [UWU77344.1]
CBM50+CBM50
  N2603_21705 [UWU80987.1]